# Base excision repair - Stenotrophomonas acidaminiphila
KEGG pathway sacz03410
Organism: Stenotrophomonas acidaminiphila (Prokaryotes > Bacteria > other Gammaproteobacteria > Stenotrophomonas)
The steps and any description are KEGG's general ones. This genome's genes are matched to them by orthology.
Class: Genetic Information Processing > Replication and repair

Genes
- nth (AOT14_24510): endonuclease III [K10773; EC 3.2.2.-, 4.2.99.18]
- ung (AOT14_01190): uracil-DNA glycosylase [K03648; EC 3.2.2.27]
- mutY (AOT14_16640): A/G-specific adenine glycosylase [K03575; EC 3.2.2.31]
- fpg (AOT14_36970): formamidopyrimidine-DNA glycosylase [K10563; EC 3.2.2.23, 4.2.99.18]
- ada_2 (AOT14_25610): DNA methylation and regulatory protein Ada [K01247; EC 3.2.2.21]
- ada_1 (AOT14_25320): DNA methylation and regulatory protein Ada [K13529; EC 3.2.2.21]
- tag (AOT14_10500): DNA-3-methyladenine glycosylase I [K01246; EC 3.2.2.20]
- AOT14_05730: endonuclease/exonuclease/phosphatase family protein [K01142; EC 3.1.11.2]
- AOT14_36210: endonuclease/exonuclease/phosphatase family protein [K01142; EC 3.1.11.2]
- polA (AOT14_35930): DNA polymerase I [K02335; EC 2.7.7.7]
- recJ (AOT14_20390): single-stranded-DNA-specific exonuclease [K07462; EC 3.1.-.-]
- ligA_2 (AOT14_22660): NAD-dependent DNA ligase LigA [K01972; EC 6.5.1.2]
